# Protein biosynthesis > translation initiation > Pre-Initiation Complex (PIC) module > eIF2 Met-tRNA binding factor activity > eIF2-regulatory factor (eIF5C)

Organism: Brassica rapa
Source: MapMan bin assignment (PLAZA 5.0)

Genes assigned to this bin (2):
- BraA02t06366Z
- BraA05t20541Z

Identifier: 17.4.1.2.4
Parent bin: Protein biosynthesis > translation initiation > Pre-Initiation Complex (PIC) module > eIF2 Met-tRNA binding factor activity
